Organism: Spirodela polyrhiza
Source: MapMan bin assignment (MapMan store resource 545)

Genes assigned to this bin (3):
- spipo0g0043200
- spipo2g0097800
- spipo0g0043300

MapMan bin: Lipid metabolism > sphingolipid metabolism > complex sphingolipid biosynthesis > glycosylinositol phosphorylceramide (GIPC) biosynthesis > GIPC N-acetylglucosamine transferase (GINT1)
Identifier: 5.4.3.3.4
Parent bin: Lipid metabolism > sphingolipid metabolism > complex sphingolipid biosynthesis > glycosylinositol phosphorylceramide (GIPC) biosynthesis
